# Monobactam biosynthesis - Cylindrospermum stagnale
KEGG pathway csg00261
Organism: Cylindrospermum stagnale (Prokaryotes > Bacteria > Cyanobacteriota > Cylindrospermum)
Projected from a reference pathway through KEGG orthologs, so not all of it need apply to this organism.
Class: Metabolism > Biosynthesis of other secondary metabolites

[Reactions]
L-4-Hydroxyphenylglycine + L-Arginine + L-Serine => Nocardicin G. 5 ATP + 3 L-4-Hydroxyphenylglycine + L-Arginine + L-Serine + H2O <=> 5 AMP + 5 Diphosphate + Nocardicin G + L-4-Hydroxyphenylglycyl-L-arginine (R10880). Catalysed by MbtH protein: Cylst_6466.
L-Aspartate => 4-Phospho-L-aspartate. ATP + L-Aspartate <=> ADP + 4-Phospho-L-aspartate (R00480, EC 2.7.2.4). Catalysed by aspartate kinase: Cylst_2717.
Sulfate => Adenylyl sulfate. ATP + Sulfate <=> Diphosphate + Adenylyl sulfate (R00529, EC 2.7.7.4). Catalysed by sulfate adenylyltransferase: Cylst_3463.
Pyruvate + L-Aspartate 4-semialdehyde => (2S,4S)-4-Hydroxy-2,3,4,5-tetrahydrodipicolinate. L-Aspartate 4-semialdehyde + Pyruvate <=> (2S,4S)-4-Hydroxy-2,3,4,5-tetrahydrodipicolinate + H2O (R10147, EC 4.3.3.7). Catalysed by 4-hydroxy-tetrahydrodipicolinate synthase: Cylst_0252.
(2S,4S)-4-Hydroxy-2,3,4,5-tetrahydrodipicolinate => 2,3,4,5-Tetrahydrodipicolinate. 2,3,4,5-Tetrahydrodipicolinate + NAD+ + H2O <=> (2S,4S)-4-Hydroxy-2,3,4,5-tetrahydrodipicolinate + NADH + H+ (R04198, EC 1.17.1.8). Catalysed by 4-hydroxy-tetrahydrodipicolinate reductase: Cylst_4827.
(2S,4S)-4-Hydroxy-2,3,4,5-tetrahydrodipicolinate => 2,3,4,5-Tetrahydrodipicolinate. 2,3,4,5-Tetrahydrodipicolinate + NADP+ + H2O <=> (2S,4S)-4-Hydroxy-2,3,4,5-tetrahydrodipicolinate + NADPH + H+ (R04199, EC 1.17.1.8). Catalysed by 4-hydroxy-tetrahydrodipicolinate reductase: Cylst_4827.
(S)-4-Hydroxymandelate => 4-Hydroxyphenylglyoxylate. (S)-4-Hydroxymandelate + Oxygen <=> 4-Hydroxyphenylglyoxylate + Hydrogen peroxide (R06633, EC 1.1.3.46). Catalysed by 4-hydroxymandelate oxidase: Cylst_0380.

[Other genes on the map]
Cylst_0253: aspartate-semialdehyde dehydrogenase [K00133; EC 1.2.1.11]
